Tetrahydrofolate interconversion in Leptospira idonii

Class: One-carbon metabolism. Proteins placed by automatic annotation (unreviewed entries).

Member: glycine hydroxymethyltransferase (EC 2.1.2.1). Genes: glyA (EHS15_06130, A0A4R9M1L0)
  (6R)-5,10-methylene-5,6,7,8-tetrahydrofolate + glycine + H2O = (6S)-5,6,7,8-tetrahydrofolate + L-serine [RHEA:15481]
Member: methylenetetrahydrofolate reductase (NADH) (EC 1.5.1.54); methylenetetrahydrofolate reductase [NAD(P)H] (EC 1.5.1.20). Genes: metF (EHS15_18220, A0A4R9LTT9)
  (6S)-5-methyl-5,6,7,8-tetrahydrofolate + NAD(+) = (6R)-5,10-methylene-5,6,7,8-tetrahydrofolate + NADH + H(+) [RHEA:19821]
Member: methenyltetrahydrofolate cyclohydrolase (EC 3.5.4.9); methylenetetrahydrofolate dehydrogenase (NADP(+)) (EC 1.5.1.5). Genes: folD (EHS15_14465, A0A4R9LY10)
  (6R)-5,10-methenyltetrahydrofolate + H2O = (6R)-10-formyltetrahydrofolate + H(+) [RHEA:23700]
  (6R)-5,10-methylene-5,6,7,8-tetrahydrofolate + NADP(+) = (6R)-5,10-methenyltetrahydrofolate + NADPH [RHEA:22812]
